Glycerol degradation via glycerol kinase pathway in Modicisalibacter xianhensis

Class: Polyol metabolism. Proteins placed by automatic annotation (unreviewed entries).

Sub-pathway: sn-glycerol 3-phosphate from glycerol
Step 1 of 1: glycerol kinase (EC 2.7.1.30). Genes: glpK (SAMN04487959_105197, A0A1I3AWI6)
  glycerol + ATP = sn-glycerol 3-phosphate + ADP + H(+) [RHEA:21644]
